Organism: Granulicatella elegans ATCC 700633. Proteins placed by automatic annotation (unreviewed entries).

Sub-pathway: carbamoyl phosphate from L-arginine
Step 1 of 2: arginine deiminase (EC 3.5.3.6). Genes: arcA (HMPREF0446_01519, D0BNI4)
  L-arginine + H2O = L-citrulline + NH4(+) [RHEA:19597]

Pathway: L-arginine degradation via ADI pathway (amino-acid degradation) in Granulicatella elegans ATCC 700633.
